UDP-alpha-D-xylose biosynthesis in Sediminibacterium ginsengisoli

Class: Nucleotide-sugar biosynthesis. Proteins placed by automatic annotation (unreviewed entries).

Other members. Genes: SAMN04488132_10858 (A0A1T4QCT5)
